Nitrogen metabolism in Citrobacter koseri ATCC BAA 895
Subsystem of AGORA2 Citrobacter koseri ATCC BAA 895, a genome-scale metabolic model of Citrobacter koseri ATCC BAA 895, version 2.01. It holds 4 reactions and 2 genes.

1. nitric oxide dioxygenase (NODOx), EC 1.14.12.17
   NADH + 2 Nitric oxide + 2 O2 -> H+ + NAD+ + 2 Nitrate  (cytosol)
   Genes: 290338.8.198_88.peg

2. nitrate reductase NADH (NTRARx), EC 1.7.1.1
   H+ + NADH + Nitrate -> H2O + NAD+ + Nitrite  (cytosol)
   Genes: 290338.8.1097_34.peg

3. nitrate reductase NADPH (NTRARy), EC 1.7.1.3
   H+ + NADPH + Nitrate -> H2O + NADP+ + Nitrite  (cytosol)
   Genes: 290338.8.1097_34.peg

4. nitric oxide dioxygenase (NODOy), EC 1.14.12.17
   NADPH + 2 Nitric oxide + 2 O2 -> H+ + NADP+ + 2 Nitrate  (cytosol)
   Genes: 290338.8.198_88.peg

Genes: 290338.8.198_88.peg, 290338.8.1097_34.peg